Organism: Neisseria elongata subsp. glycolytica ATCC 29315. Proteins placed by automatic annotation (unreviewed entries).

Sub-pathway: 5-phospho-alpha-D-ribose 1-diphosphate from D-ribose 5-phosphate (route I)
Step 1 of 1: ribose-phosphate diphosphokinase (EC 2.7.6.1). Genes: prs (NELON_07845, A0A0B5CIB8)
  D-ribose 5-phosphate + ATP = 5-phospho-alpha-D-ribose 1-diphosphate + AMP + H(+) [RHEA:15609]

Pathway: 5-phospho-alpha-D-ribose 1-diphosphate biosynthesis (metabolic intermediate biosynthesis) in Neisseria elongata subsp. glycolytica ATCC 29315.
